# Mitophagy - animal - Gymnogyps californianus (California condor)
KEGG pathway gcl04137
Organism: Gymnogyps californianus (California condor) (Eukaryotes > Animals > Birds > Accipitriformes)
Genes are placed on KEGG's reference pathway by orthology. The organism may not use every step.
Class: Cellular Processes > Transport and catabolism

[Interactions and regulation (reference wiring, genes placed by orthology)]
* AMFR activates the complex of UBA52 group (UBA52, RPS27A, UBB, 127022943 [UBB_C]) + MFN1 group (MFN1, MFN2, RHOT1, RHOT2, FKBP8, TOMM70) by ubiquitination.
* SMURF1/SMURF2 activates the complex of UBA52 group + MFN1 group by ubiquitination.
* TRAF2 activates the complex of UBA52 group + MFN1 group by ubiquitination.
* MARCHF5 activates the complex of UBA52 group + MFN1 group by ubiquitination.
* AMBRA1 activates PINK1.
* PINK1 activates BCL2L1 by phosphorylation.
* BCL2L1 inhibits PGAM5.
* PGAM5 inhibits FUNDC1 by dephosphorylation.
* FUNDC1 binds GABARAPL2 group (GABARAPL2, GABARAPL1, MAP1LC3C, MAP1LC3B, MAP1LC3A, 127028737 [MAP1LC]).
* The complex of PINK1 + TOMM40L + TOMM70 + TOMM20 + TOMM7 activates SIAH1, ARIH1 and BECN1.
* The complex of PINK1 + TOMM40L + TOMM70 + TOMM20 + TOMM7 activates PRKN by phosphorylation.
* ARIH1 activates the complex of UBA52 group + MFN1 group by ubiquitination.
* SIAH1 activates the complex of UBA52 group + MFN1 group by ubiquitination.
* PRKN activates the complex of UBA52 group + MFN1 group by ubiquitination.
* PRKN inhibits MFN2.
* MFN2 binds OPA1.
* MUL1 activates the complex of UBA52 group + MFN1 group by ubiquitination.
* TBK1 activates SQSTM1, CALCOCO2 and OPTN by phosphorylation.
* CALCOCO2 binds GABARAPL2 group.
* SQSTM1 binds GABARAPL2 group.
* OPTN binds GABARAPL2 group.
* USP8 activates PRKN.
* USP15 inhibits MFN1 group.
* MFN1 group binds TAX1BP1, SQSTM1, CALCOCO2, OPTN and NBR1.
* TAX1BP1 binds GABARAPL2 group.
* NBR1 binds GABARAPL2 group.
* USP30 inhibits MFN1 group.
* CSNK2A2/CSNK2A1/127028856 [CSNK2A] inhibits FUNDC1 by phosphorylation.
* SRC inhibits FUNDC1 by phosphorylation.
* ULK1 activates FUNDC1, BNIP3 and BNIP3L by phosphorylation.
* BNIP3L binds GABARAPL2 group.
* BNIP3 binds GABARAPL2 group.
* EIF2AK3 phosphorylates EIF2S1.
* EIF2S1 activates ATF4.
* ATF4 induces expression of PRKN.
* HRAS group (HRAS, KRAS, NRAS, MRAS, RRAS2) indirectly activates HIF1A.
* HIF1A induces expression of BNIP3 and BNIP3L.
* MAPK10/MAPK8/MAPK9 activates JUN by phosphorylation.
* E2F1 induces expression of BNIP3.
* BCL2L13 binds GABARAPL2 group.
* FKBP8 binds GABARAPL2 group.
* MUL1 binds GABARAPL2 group.
* SAMM50 binds GABARAPL2 group.
* PHB2 binds GABARAPL2 group.
* NLRX1 binds GABARAPL2 group.
* MTX2/MTX3 binds GABARAPL2 group.
* FOXO3 activates CITED2.
* CITED2 represses expression of BNIP3L.
* RABGEF1 activates RAB5A/RAB5C.
* The complex of MON1A + CCZ1 activates RAB7A/RAB7B.
* PRKN indirectly activates MITF and TFEB.
* TBC1D15 activates RAB7A/RAB7B.

[Genes]
* AMBRA1 (127016535): activating molecule in BECN1-regulated autophagy protein 1 isoform X1 [K17985]
* PINK1 (127024805): LOW QUALITY PROTEIN: serine/threonine-protein kinase PINK1, mitochondrial [K05688; EC 2.7.11.1]
* TOMM7 (127013784): mitochondrial import receptor subunit TOM7 homolog [K17771]
* TOMM40L (127026817): LOW QUALITY PROTEIN: mitochondrial import receptor subunit TOM40B [K11518]
* TOMM20 (127015171): mitochondrial import receptor subunit TOM20 homolog [K17770]
* TOMM70 (127029487): mitochondrial import receptor subunit TOM70 isoform X1 [K17768]
* PRKN (127014119): E3 ubiquitin-protein ligase parkin [K04556; EC 2.3.2.31]
* MARCHF5 (127017888): E3 ubiquitin-protein ligase MARCHF5 isoform X1 [K10660; EC 2.3.2.27]
* TRAF2 (127023695): TNF receptor-associated factor 2 [K03173; EC 2.3.2.27]
* SMURF1 (127022262): E3 ubiquitin-protein ligase SMURF1 isoform X1 [K04678; EC 2.3.2.26]
* SMURF2 (127024137): E3 ubiquitin-protein ligase SMURF2 [K04678; EC 2.3.2.26]
* AMFR (127021012): E3 ubiquitin-protein ligase AMFR isoform X1 [K10636; EC 2.3.2.36]
* MUL1 (127024773): mitochondrial ubiquitin ligase activator of NFKB 1 [K15688; EC 2.3.2.27]
* SIAH1 (127020939): E3 ubiquitin-protein ligase SIAH1 isoform X1 [K04506; EC 2.3.2.27]
* ARIH1 (127020436): E3 ubiquitin-protein ligase ARIH1 [K11968; EC 2.3.2.31]
* MFN1 (127020019): mitofusin-1 isoform X1 [K21356; EC 3.6.5.-]
* MFN2 (127024698): mitofusin-2 [K06030; EC 3.6.5.-]
* RHOT1 (127023949): mitochondrial Rho GTPase 1 isoform X1 [K07870; EC 3.6.5.-]
* RHOT2 (127022466): mitochondrial Rho GTPase 2 isoform X1 [K07871; EC 3.6.5.-]
* UBA52 (127025486): ubiquitin-60S ribosomal protein L40 isoform X1 [K02927]
* RPS27A (127014388): ubiquitin-40S ribosomal protein S27a [K02977]
* 127022943: polyubiquitin-B [K08770]
* UBB (127024420): polyubiquitin-B [K08770]
* TAX1BP1 (127029886): tax1-binding protein 1 isoform X1 [K21347]
* SQSTM1 (127021934): sequestosome-1 isoform X1 [K14381]
* CALCOCO2 (127026562): calcium-binding and coiled-coil domain-containing protein 2 [K21348]
* OPTN (127029311): optineurin isoform X1 [K19946]
* NBR1 (127026425): next to BRCA1 gene 1 protein isoform X1 [K17987]
* TBK1 (127025833): serine/threonine-protein kinase TBK1 [K05410; EC 2.7.11.10]
* GABARAPL2 (127021037): gamma-aminobutyric acid receptor-associated protein-like 2 [K08341]
* GABARAPL1 (127024693): gamma-aminobutyric acid receptor-associated protein-like 1 [K08341]
* MAP1LC3C (127014749): microtubule-associated proteins 1A/1B light chain 3C [K10435]
* MAP1LC3B (127020957): microtubule-associated proteins 1A/1B light chain 3B [K10435]
* MAP1LC3A (127023385): microtubule-associated proteins 1A/1B light chain 3A [K10435]
* 127028737: microtubule-associated proteins 1A/1B light chain 3C-like [K10435]
* BECN1 (127026623): beclin-1 isoform X1 [K08334]
* USP8 (127020735): ubiquitin carboxyl-terminal hydrolase 8 isoform X1 [K11839; EC 3.4.19.12]
* USP15 (127028753): ubiquitin carboxyl-terminal hydrolase 15 isoform X1 [K21343; EC 3.4.19.12]
* USP30 (127022885): ubiquitin carboxyl-terminal hydrolase 30 isoform X1 [K11851; EC 3.4.19.12]
* BCL2L1 (127023497): bcl-2-like protein 1 [K04570]
* PGAM5 (127022958): serine/threonine-protein phosphatase PGAM5, mitochondrial isoform X1 [K15637; EC 3.1.3.16]
* CSNK2A2 (127021163): casein kinase II subunit alpha' isoform X1 [K03097; EC 2.7.11.1]
* CSNK2A1 (127023310): casein kinase II subunit alpha [K03097; EC 2.7.11.1]
* 127028856: casein kinase II subunit alpha-like [K03097; EC 2.7.11.1]
* SRC (127023201): proto-oncogene tyrosine-protein kinase Src [K05704; EC 2.7.10.2]
* ULK1 (127022710): LOW QUALITY PROTEIN: serine/threonine-protein kinase ULK1 [K21357; EC 2.7.11.1]
* FUNDC1 (127021388): FUN14 domain-containing protein 1 [K17986]
* BNIP3 (127018015): BCL2/adenovirus E1B 19 kDa protein-interacting protein 3 isoform X1 [K15464]
* BNIP3L (127025265): BCL2/adenovirus E1B 19 kDa protein-interacting protein 3-like [K15465]
* BCL2L13 (127019174): bcl-2-like protein 13 [K15485]
* FKBP8 (127025484): peptidyl-prolyl cis-trans isomerase FKBP8 [K09574; EC 5.2.1.8]
* SAMM50 (127017097): sorting and assembly machinery component 50 homolog [K07277]
* PHB2 (127029084): prohibitin-2 isoform X1 [K17081]
* NLRX1 (127025809): NLR family member X1 [K12653]
* MTX2 (127018294): metaxin-2 isoform X1 [K17776]
* MTX3 (127027444): metaxin-3 isoform X1 [K17776]
* EIF2AK3 (127015534): eukaryotic translation initiation factor 2-alpha kinase 3 [K08860; EC 2.7.11.1]
* EIF2S1 (127016983): eukaryotic translation initiation factor 2 subunit 1 [K03237]
* ATF4 (127028956): cyclic AMP-dependent transcription factor ATF-4 [K04374]
* MAPK10 (127015438): mitogen-activated protein kinase 10 isoform X1 [K04440; EC 2.7.11.24]
* MAPK8 (127017578): mitogen-activated protein kinase 8 isoform X1 [K04440; EC 2.7.11.24]
* MAPK9 (127022185): mitogen-activated protein kinase 9 isoform X1 [K04440; EC 2.7.11.24]
* JUN (127019308): transcription factor Jun [K04448]
* HRAS (127016479): GTPase HRas [K02833]
* KRAS (127028489): GTPase KRas isoform X1 [K07827]
* NRAS (127026157): GTPase NRas [K07828]
* MRAS (127018403): ras-related protein M-Ras [K07831]
* RRAS2 (127016572): ras-related protein R-Ras2 [K07830]
* E2F1 (127023475): transcription factor E2F1 [K17454]
* HIF1A (127016362): hypoxia-inducible factor 1-alpha isoform X1 [K08268]
* FOXO3 (127014848): forkhead box protein O3 [K09408]
* CITED2 (127014598): LOW QUALITY PROTEIN: cbp/p300-interacting transactivator 2 [K21361]
* MITF (127021505): microphthalmia-associated transcription factor isoform X1 [K09455]
* TFEB (127026321): transcription factor EB isoform X1 [K15590]
* RABGEF1 (127024277): rab5 GDP/GTP exchange factor isoform X1 [K20131]
* RAB5A (127030006): ras-related protein Rab-5A [K07887]
* RAB5C (127026553): ras-related protein Rab-5C [K07889]
* MON1A (127021637): vacuolar fusion protein MON1 homolog A isoform X1 [K20195]
* CCZ1 (127022233): vacuolar fusion protein CCZ1 homolog isoform X1 [K27045]
* RAB7A (127021612): ras-related protein Rab-7a [K07897; EC 3.6.5.2]
* RAB7B (127026172): ras-related protein Rab-7b [K07898]
* TBC1D15 (127014813): TBC1 domain family member 15 [K20168]
* ATG9A (127018454): autophagy-related protein 9A [K17907]
* OPA1 (127019910): dynamin-like 120 kDa protein, mitochondrial isoform X1 [K17079; EC 3.6.5.5]
* VCP (127027123): transitional endoplasmic reticulum ATPase [K13525]
